EMBL GEMs Psychrobacter urativorans R10 10B: Methionine Metabolism
Organism: Psychrobacter urativorans R10 10B
13 reactions and 13 genes.
The model file names no subsystems; reactions are grouped by the subsystem or pathway that their identifiers have in BiGG, VMH, KEGG or MetaCyc, so a group may be only a fragment of its pathway.

1. Cystathionine b-lyase (CYSTL), EC 4.4.1.8
   L-Cystathionine + H2O → L-Homocysteine + Ammonium + Pyruvate  (cytosol)
   Genes: WP_062534359.1

2. Adenosylhomocysteinase (AHCi), EC 3.3.1.1
   S-Adenosyl-L-homocysteine + H2O ⇌ Adenosine + L-Homocysteine  (cytosol)
   Genes: WP_062533080.1

3. Methionine synthase (METS), EC 2.1.1.13
   5-Methyltetrahydrofolate + L-Homocysteine → H+ + L-Methionine + 5,6,7,8-Tetrahydrofolate  (cytosol)
   Genes: WP_062535144.1

4. Methionine adenosyltransferase (METAT), EC 2.5.1.6
   ATP + H2O + L-Methionine → S-Adenosyl-L-methionine + Phosphate + Diphosphate  (cytosol)
   Genes: WP_062533437.1

5. Cytosine 5 methyltransferase (CYTOM), EC 2.1.1.37
   S-Adenosyl-L-methionine + Cytosine ⇌ S-Adenosyl-L-homocysteine + H+ + 5-Methylcytosine  (cytosol)

6. Methionine g lyase (METGL), EC 4.4.1.11
   H2O + L-Methionine → 2-Oxobutanoate + Ammonium + Methanethiol  (cytosol)
   Genes: WP_062535787.1

7. Methionine oxidation (spontaneous) (METOX1s)
   Hydrogen peroxide + L-Methionine → H2O + L-Methionine Sulfoxide  (cytosol)
   Genes: none (spontaneous)

8. L-methionine-S-oxide reductase (METSOXR1), EC 1.8.4.14
   L-Methionine Sulfoxide + Reduced thioredoxin → H2O + L-Methionine + Oxidized thioredoxin  (cytosol)
   Genes: WP_062533398.1 or WP_062533971.1 or (WP_062533779.1 and WP_062533971.1) or (WP_062533971.1 and WP_062536521.1)

9. Methionine oxidation 2 (spontaneous) (METOX2s)
   Hydrogen peroxide + L-Methionine → H2O + L-methionine-R-sulfoxide  (cytosol)
   Genes: none (spontaneous)

10. L-methionine-R-sulfoxide reductase (METSOXR2), EC 1.8.4.14
   L-methionine-R-sulfoxide + Reduced thioredoxin → H2O + L-Methionine + Oxidized thioredoxin  (cytosol)
   Genes: WP_062533398.1 or WP_062533501.1

11. METS (METS_1), EC 2.1.1.13
   5-Methyltetrahydrofolate + L-Homocysteine → L-Methionine + 5,6,7,8-Tetrahydrofolate  (cytosol)
   Genes: WP_062535144.1

12. Homoserine O trans acetylase (HSERTA), EC 2.3.1.31
   Acetyl-CoA + L-Homoserine ⇌ CoA + O Acetyl L homoserine  (cytosol)
   Genes: WP_062535074.1 and WP_062536645.1

13. O acetylhomoserine  thiol  lyase (AHSERL2), EC 2.5.1.49
   Hydrogen sulfide + O Acetyl L homoserine → Acetate + H+ + L-Homocysteine  (cytosol)
   Genes: WP_062533916.1 or WP_062535787.1